A KEGG organism pathway
Organism: Geothrix oryzae (Prokaryotes > Bacteria > Acidobacteriota > Geothrix)
Derived from the reference map by orthology, which does not show that the pathway is active here.
Only part of this genome's gene assignments is listed here.

Genes
  GETHOR_08670: hypothetical protein [K01497; EC 3.5.4.25]
  GETHOR_23850: phospho-2-dehydro-3-deoxyheptonate aldolase [K01626; EC 2.5.1.54]
  GETHOR_27590: phospho-2-dehydro-3-deoxyheptonate aldolase [K01626; EC 2.5.1.54]
  trpE (GETHOR_14870): anthranilate synthase component I [K01657; EC 4.1.3.27]
  trpG (GETHOR_14860): glutamine amidotransferase [K01658; EC 4.1.3.27]
  GETHOR_07310: long-chain-fatty-acid--CoA ligase [K01897; EC 6.2.1.3]
  GETHOR_16580: AMP-dependent synthetase [K01897; EC 6.2.1.3]
  GETHOR_10670: hypothetical protein [K01995]
  livF (GETHOR_10660): ABC transporter ATP-binding protein [K01996]
  GETHOR_01540: branched-chain amino acid ABC transporter permease [K01997]
  GETHOR_12080: branched-chain amino acid ABC transporter permease [K01997]
  GETHOR_01570: ABC transporter substrate-binding protein [K01999]
  secA (GETHOR_17280): protein translocase subunit SecA [K03070; EC 7.4.2.8]
  GETHOR_25840: hypothetical protein [K03073]
  secY (GETHOR_27260): preprotein translocase subunit SecY [K03076]
  ffh (GETHOR_09480): signal recognition particle protein [K03106; EC 3.6.5.4]
  GETHOR_19850: hypothetical protein [K03210]
  kdpE (GETHOR_01370): two-component system, OmpR family, KDP operon response regulator KdpE [K07667]
  GETHOR_16620: two-component system, NarL family, response regulator DegU [K07692]
  GETHOR_29160: riboflavin biosynthesis protein RibD [K11752; EC 3.5.4.26, 1.1.1.193]
  GETHOR_11920: adeC/adeK/oprM family multidrug efflux complex outer membrane factor [K18139]

Name of this pathway: Quorum sensing - Geothrix oryzae
KEGG pathway gex02024
Class: Cellular Processes > Cellular community - prokaryotes
